Organism: Solanum lycopersicum
Source: MapMan bin assignment (PLAZA 5.0)

DCMP deaminase (1):
- LOC101262504 (uncharacterized LOC101262504)

Deoxyuridine triphosphatase (3):
- LOC101256872 (deoxyuridine 5'-triphosphate nucleotidohydrolase)
- Solyc01g097970.4
- Solyc01g100030.5.1

Deoxyguanidine triphosphatase (2):
- Solyc05g005600.1
- LOC101249513 (uncharacterized LOC101249513)

MapMan bin: Nucleotide metabolism > deoxynucleotides > catabolism
Identifier: 6.3.3
Parent bin: Nucleotide metabolism > deoxynucleotides
Child terms with annotated genes: Nucleotide metabolism > deoxynucleotides > catabolism > dCMP deaminase (1); Nucleotide metabolism > deoxynucleotides > catabolism > deoxyuridine triphosphatase (DUT) (3); Nucleotide metabolism > deoxynucleotides > catabolism > deoxyguanidine triphosphatase (VEN4) (2)
